TRNA-queuosine biosynthesis in Candidatus Francisella endociliophora

Class: tRNA modification. Proteins placed by automatic annotation (unreviewed entries).

Member: tRNA-guanosine(34) preQ1 transglycosylase (EC 2.4.2.29). Genes: tgt (LO80_09440, A0A097ERH5)
  7-aminomethyl-7-carbaguanine + guanosine(34) in tRNA = 7-aminomethyl-7-carbaguanosine(34) in tRNA + guanine [RHEA:24104]
Member: S-adenosylmethionine:tRNA ribosyltransferase-isomerase (EC 2.4.99.17). Genes: queA (LO80_02725, A0A097EN54)
  7-aminomethyl-7-carbaguanosine(34) in tRNA + S-adenosyl-L-methionine = epoxyqueuosine(34) in tRNA + adenine + L-methionine + 2 H(+) [RHEA:32155]
Member: epoxyqueuosine reductase (EC 1.17.99.6). Genes: queG (LO80_01795, A0A097EMN6)
  epoxyqueuosine(34) in tRNA + AH2 = queuosine(34) in tRNA + A + H2O [RHEA:32159]
